Organism: Paraburkholderia antibiotica. Proteins placed by automatic annotation (unreviewed entries).

Member: thymidylate synthase (EC 2.1.1.45). Genes: thyA (HHL14_01460, A0A7X9X1E2)
  dUMP + (6R)-5,10-methylene-5,6,7,8-tetrahydrofolate = 7,8-dihydrofolate + dTMP [RHEA:12104]

Pathway: dTTP biosynthesis (pyrimidine metabolism) in Paraburkholderia antibiotica.
